# Notch signaling pathway - Dipodomys merriami (Merriam's kangaroo rat)
KEGG pathway dmer04330
Organism: Dipodomys merriami (Merriam's kangaroo rat) (Eukaryotes > Animals > Mammals > Rodents)
Genes are placed on KEGG's reference pathway by orthology. The organism may not use every step.
Only part of this genome's gene assignments is listed here.
Class: Environmental Information Processing > Signal transduction

The Notch signaling pathway is an evolutionarily conserved, intercellular signaling mechanism essential for proper embryonic development in all metazoan organisms in the Animal kingdom. The Notch proteins (Notch1-Notch4 in vertebrates) are single-pass receptors that are activated by the Delta (or Delta-like) and Jagged/Serrate families of membrane-bound ligands. They are transported to the plasma membrane as cleaved, but otherwise intact polypeptides. Interaction with ligand leads to two additional proteolytic cleavages that liberate the Notch intracellular domain (NICD) from the plasma membrane. The NICD translocates to the nucleus, where it forms a complex with the DNA binding protein CSL, displacing a histone deacetylase (HDAc)-co-repressor (CoR) complex from CSL. Components of an activation complex, such as MAML1 and histone acetyltransferases (HATs), are recruited to the NICD-CSL complex, leading to the transcriptional activation of Notch target genes.

Interactions and regulation (reference wiring, genes placed by orthology)
  Mfng/Rfng/Lfng activates and inhibits Notch1/Notch2/Notch4.
  Notch1/Notch2/Notch4 activates Dtx3 group (Dtx3, Dtx3l, Dtx4, Dtx2, 138806565 [DTX], 138826364 [DTX]).
  Notch1/Notch2/Notch4 is linked to Rbpjl/Rbpj via Notch intracellular domain.
  Rbpjl/Rbpj induces expression of Hes1/Hes5 and Ptcra.
  Rbpjl/Rbpj binds Snw1.
  Jag1/Jag2 activates and inhibits Notch1/Notch2/Notch4.
  Adam17/138811394 [ADAM17] activates Notch1/Notch2/Notch4.
  Itch inhibits Notch1/Notch2/Notch4 by ubiquitination.
  The complex of 138821576 [APH1] + Psen1/Psen2 + Psenen + Ncstn activates Notch1/Notch2/Notch4.
  Ep300 group (Ep300, Kat2b, Kat2a, 138814578 [EP300]) activates Rbpjl/Rbpj.
  Dvl2/Dvl3/Dvl1 inhibits Notch1/Notch2/Notch4.
  The complex of Hdac1/Hdac2 + Ctbp2/Ctbp1/138819815 [CTBP] inhibits Rbpjl/Rbpj.
  Hes1 inhibits Rbpjl/Rbpj.
  The complex of Hdac1/Hdac2 + Tle7/138807609 [GRO] inhibits Rbpjl/Rbpj.
  The complex of Hdac1/Hdac2 + Ncor2 inhibits Rbpjl/Rbpj.
  Atxn1/Atxn1l inhibits Rbpjl/Rbpj.

Genes
  Dvl2 (138813263): segment polarity protein dishevelled [K02353]
  Dvl3 (138832176): segment polarity protein dishevelled [K02353]
  Dvl1 (138838050): segment polarity protein dishevelled [K02353]
  Notch1 (138822308): Notch 1 [K02599]
  Ctbp2 (138803973): C-terminal binding protein [K04496; EC 1.1.1.428]
  138819815: C-terminal binding protein [K04496; EC 1.1.1.428]
  Ctbp1 (138826497): C-terminal binding protein [K04496; EC 1.1.1.428]
  138807609: transducin-like enhancer protein 6 [K04497]
  Tle7 (138829711): transducin-like enhancer protein 7 [K04497]
  Ep300 (138811785): histone acetyltransferase p300 [K04498; EC 2.3.1.48]
  138814578: histone lysine acetyltransferase CREBBP [K04498; EC 2.3.1.48]
  Psen1 (138832574): presenilin 1 [K04505; EC 3.4.23.-]
  Psen2 (138827594): presenilin 2 [K04522; EC 3.4.23.-]
  Itch (138816902): E3 ubiquitin-protein ligase Itchy [K05632; EC 2.3.2.26]
  Mfng (138811716): fringe [K05948; EC 2.4.1.222]
  Rfng (138833208): fringe [K05948; EC 2.4.1.222]
  Lfng (138834755): fringe [K05948; EC 2.4.1.222]
  Jag1 (138816717): jagged-1 [K06052]
  Rbpjl (138805207): recombining binding protein suppressor of hairless [K06053]
  Rbpj (138820861): recombining binding protein suppressor of hairless [K06053]
  Hes1 (138832235): (RefSeq) transcription factor HES-1 [K06054]
  Hes5 (138837927): hairy and enhancer of split 5 [K06055]
  Ptcra (138827909): pre T-cell antigen receptor alpha [K06056]
  Dtx3 (138803459): deltex [K06058; EC 2.3.2.27]
  138806565: deltex [K06058; EC 2.3.2.27]
  138826364: deltex [K06058; EC 2.3.2.27]
  Dtx3l (138832300): deltex [K06058; EC 2.3.2.27]
  Dtx4 (138833863): deltex [K06058; EC 2.3.2.27]
  Dtx2 (138834862): deltex [K06058; EC 2.3.2.27]
  138811394: disintegrin and metalloproteinase domain-containing protein 17 [K06059; EC 3.4.24.86]
  Adam17 (138822459): disintegrin and metalloproteinase domain-containing protein 17 [K06059; EC 3.4.24.86]
  Kat2b (138824670): histone acetyltransferase [K06062; EC 2.3.1.48]
  Kat2a (138830996): histone acetyltransferase [K06062; EC 2.3.1.48]
  Snw1 (138831667): SNW domain-containing protein 1 [K06063]
  Ncor2 (138828755): nuclear receptor co-repressor 2 [K06065]
  Hdac1 (138818026): histone deacetylase 1/2 [K06067; EC 3.5.1.98]
  Hdac2 (138828676): histone deacetylase 1/2 [K06067; EC 3.5.1.98]
  Psenen (138811330): presenilin enhancer 2 [K06170]
  Ncstn (138812236): nicastrin [K06171]
  138821576: gamma-secretase subunit APH-1A [K06172]
  Notch2 (138817146): Notch 2 [K20994]
  Notch4 (138828197): Notch 4 [K20996]
  Jag2 (138810377): jagged-2 [K21635]
  Atxn1 (138828422): ataxin-1 [K23616]
  Atxn1l (138829727): ataxin-1 [K23616]
